A KEGG organism pathway
Organism: Bipolaris zeicola (Eukaryotes > Fungi > Ascomycetes > Dothideomycetes)
Derived from the reference map by orthology, which does not show that the pathway is active here.

Interactions and regulation (reference wiring, genes placed by orthology)
* COCCADRAFT_4982 [RAD50] binds COCCADRAFT_96096 [MRE11].

Genes
* COCCADRAFT_4982: hypothetical protein [K10866; EC 3.6.-.-]
* COCCADRAFT_96096: hypothetical protein [K10865]
* COCCADRAFT_8175: hypothetical protein [K04728; EC 2.7.11.1]
* COCCADRAFT_33177: hypothetical protein [K10881]
* COCCADRAFT_26351: hypothetical protein [K07466]
* COCCADRAFT_37203: hypothetical protein [K10739]
* COCCADRAFT_97056: hypothetical protein [K10740]
* COCCADRAFT_40831: hypothetical protein [K10873]
* COCCADRAFT_29544: hypothetical protein [K10875; EC 5.6.2.-]
* COCCADRAFT_84792: hypothetical protein [K10877; EC 5.6.2.-]
* COCCADRAFT_36950: hypothetical protein [K02328]
* COCCADRAFT_32667: hypothetical protein [K03504]
* COCCADRAFT_93044: hypothetical protein [K03505]
* COCCADRAFT_91164: hypothetical protein [K10901; EC 5.6.2.4]
* COCCADRAFT_97731: hypothetical protein [K03165; EC 5.6.2.1]

The pathway described above: Homologous recombination - Bipolaris zeicola
KEGG pathway bze03440
Class: Genetic Information Processing > Replication and repair
